Plant polysaccharide degradation in Streptococcus intermedius ATCC 27335
Subsystem of AGORA2 Streptococcus intermedius ATCC 27335, a genome-scale metabolic model of Streptococcus intermedius ATCC 27335, version 2.01. It holds 7 reactions and 6 genes.

1. UDP-apiose:apigenin 7-O-beta-D-glucoside 2-O-beta-D-apiofuranosyltransferase
   Apigenin 7-O-beta-D-glucoside + UDP-apiose <=> Apigenin 7-O-[beta-D-apiosyl-(1->2)-beta-D-glucoside] + proton + UDP  (cytosol)
   Genes: HMPREF1654_RS08815

2. Digalacturonate hydrolase
   Digalacturonate + Water <=> 2 D-Galacturonate  (cytosol)
   Genes: DQN42_RS01385 [WP_003077498.1] or HMPREF1654_RS03890

3. Beta-2-1 fructan degradation, extracellular, EC 3.2.1.65
   2 Water + Kestose (2 fru, 1 glc inulin-type fructo-oligosaccharide) => 2 D-Fructose + D-glucose  (extracellular space)

4. Beta-2-1 fructan degradation, extracellular, EC 3.2.1.65
   4 Water + Kestopentaose (4 fru, 1 glc inulin-type fructo-oligosaccharide) => 4 D-Fructose + D-glucose  (extracellular space)

5. Beta-2-1 fructan degradation, extracellular, EC 3.2.1.65
   3 Water + Kestotetraose (3 fru, 1 glc inulin-type fructo-oligosaccharide) => 3 D-Fructose + D-glucose  (extracellular space)

6. raffinose hydrolyzing enzyme, EC 3.2.1.26
   Water + Raffinose => D-Fructose + Melibiose  (cytosol)
   Genes: HMPREF1654_RS09315

7. sucrose hydrolyzing enzyme, EC 3.2.1.26
   Water + Sucrose => D-Fructose + D-glucose  (cytosol)
   Genes: DQN42_RS03275 [WP_004233768.1] or HMPREF1654_RS01665

Genes: HMPREF1654_RS08815, DQN42_RS01385, HMPREF1654_RS03890, HMPREF1654_RS09315, DQN42_RS03275, HMPREF1654_RS01665